A KEGG organism pathway
Organism: Brevibacillus ruminantium (Prokaryotes > Bacteria > Bacilli > Brevibacillus)
Derived from the reference map by orthology, which does not show that the pathway is active here.

## Reactions
- Acetyl-CoA <=> Acetyl phosphate. Acetyl-CoA + Orthophosphate <=> CoA + Acetyl phosphate (R00230, EC 2.3.1.8). Catalysed by putative phosphotransacetylase: pduL (NDK47_26150).
- L-Glutamate => 2-Oxoglutarate. L-Glutamate + NAD+ + H2O <=> 2-Oxoglutarate + Ammonia + NADH + H+ (R00243, EC 1.4.1.2). Catalysed by glutamate dehydrogenase: NDK47_15310, NDK47_26200.
- Taurine => 5-L-Glutamyl-taurine. (5-L-Glutamyl)-peptide + Taurine <=> Peptide + 5-L-Glutamyl-taurine (R01687, EC 2.3.2.2). Catalysed by gamma-glutamyltranspeptidase / glutathione hydrolase: NDK47_03540, ggt (NDK47_10655).
- Taurine + Pyruvate <=> Sulfoacetaldehyde + L-Alanine (R05652, EC 2.6.1.77). Catalysed by taurine-pyruvate aminotransferase: NDK47_12835.
- L-Alanine <=> Pyruvate. L-Alanine + NAD+ + H2O <=> Pyruvate + Ammonia + NADH + H+ (R00396, EC 1.4.1.1). Catalysed by alanine dehydrogenase: ald (NDK47_05165).

This pathway is Taurine and hypotaurine metabolism - Brevibacillus ruminantium.
KEGG pathway brum00430
Class: Metabolism > Metabolism of other amino acids
